Adenosylcobalamin biosynthesis in Ensifer oleiphilus

Class: Cofactor biosynthesis. Proteins placed by automatic annotation (unreviewed entries).

Sub-pathway: cob(II)yrinate a,c-diamide from precorrin-2 (aerobic route)
Step 9 of 10: hydrogenobyrinic acid a,c-diamide synthase (glutamine-hydrolyzing) (EC 6.3.5.9). Genes: cobB (HT585_08320, A0A7Y6Q4H2)
  hydrogenobyrinate + 2 L-glutamine + 2 ATP + 2 H2O = hydrogenobyrinate a,c-diamide + 2 L-glutamate + 2 ADP + 2 phosphate + 2 H(+) [RHEA:12544]

Sub-pathway: adenosylcobalamin from cob(II)yrinate a,c-diamide
Step 2 of 7: corrinoid adenosyltransferase (EC 2.5.1.17). Genes: cobO (HT585_08355, A0A7Y6Q4E3)
  2 cob(II)yrinate a,c diamide + reduced [electron-transfer flavoprotein] + 2 ATP = 2 adenosylcob(III)yrinate a,c-diamide + 2 triphosphate + oxidized [electron-transfer flavoprotein] + 3 H(+) [RHEA:11528]
  2 cob(II)alamin + reduced [electron-transfer flavoprotein] + 2 ATP = 2 adenosylcob(III)alamin + 2 triphosphate + oxidized [electron-transfer flavoprotein] + 3 H(+) [RHEA:28671]
Step 2 of 7: corrinoid adenosyltransferase (EC 2.5.1.17). Genes: HT585_30025 (A0A7Y6UR14)
  2 cob(II)alamin + reduced [electron-transfer flavoprotein] + 2 ATP = 2 adenosylcob(III)alamin + 2 triphosphate + oxidized [electron-transfer flavoprotein] + 3 H(+) [RHEA:28671]
  2 cob(II)yrinate a,c diamide + reduced [electron-transfer flavoprotein] + 2 ATP = 2 adenosylcob(III)yrinate a,c-diamide + 2 triphosphate + oxidized [electron-transfer flavoprotein] + 3 H(+) [RHEA:11528]
Step 5 of 7: adenosylcobinamide-phosphate guanylyltransferase (EC 2.7.7.62); adenosylcobinamide kinase (EC 2.7.1.156). Genes: cobU (HT585_08370, A0A7Y6ULZ4)
  adenosylcob(III)inamide phosphate + GTP + H(+) = adenosylcob(III)inamide-GDP + diphosphate [RHEA:22712]
  adenosylcob(III)inamide + ATP = adenosylcob(III)inamide phosphate + ADP + H(+) [RHEA:15769]
  adenosylcob(III)inamide + GTP = adenosylcob(III)inamide phosphate + GDP + H(+) [RHEA:15765]
Step 7 of 7: adenosylcobinamide-GDP ribazoletransferase (EC 2.7.8.26). Genes: cobS (HT585_07850, A0A7Y6UM46)
  alpha-ribazole + adenosylcob(III)inamide-GDP = adenosylcob(III)alamin + GMP + H(+) [RHEA:16049]
  alpha-ribazole 5'-phosphate + adenosylcob(III)inamide-GDP = adenosylcob(III)alamin 5'-phosphate + GMP + H(+) [RHEA:23560]

Not placed at a step:
Member: threonine-phosphate decarboxylase (EC 4.1.1.81). Genes: HT585_08315 (A0A7Y6Q4G7)
  O-phospho-L-threonine + H(+) = (R)-1-aminopropan-2-yl phosphate + CO2 [RHEA:11492]
Other members. Genes: cobD (HT585_08310, A0A7Y6Q4E7), cobQ (HT585_08385, A0A7Y6Q4F6), cbiE (HT585_22780, A0A7Y6Q9R1), cobM (HT585_22775, A0A7Y6Q9U6), HT585_22795 (A0A7Y6UPP7), HT585_22790 (A0A7Y6UPS8), HT585_22800 (A0A7Y6UPX2), HT585_22785 (A0A7Y6UQ60)
